Brucella anthropi T16R-87

Carbohydrate-active enzymes of this genome, by CAZy family (locus or protein name [GenBank protein]).
Taxonomy ID: 529
Lineage: cellular organisms; Bacteria; Pseudomonadati; Pseudomonadota; Alphaproteobacteria; Hyphomicrobiales; Brucellaceae; Brucella/Ochrobactrum group; Brucella
Glycoside Hydrolases (GH) in 22 proteins; GlycosylTransferases (GT) in 47 proteins; Carbohydrate Esterases (CE) in 3 proteins; Carbohydrate-Binding Modules (CBM) in 2 proteins

GH1 (1): FT787_14040 [QFP65814.1]
GH2 (1): FT787_10435 [QFP63497.1]
GH3 (1): FT787_01365 (NagZ) [QFP61850.1]
GH23 (3): FT787_11350 [QFP63664.1]; FT787_03200 [QFP62171.1]; FT787_06215 [QFP62719.1]
GH25 (2): FT787_11315 [QFP63657.1]; FT787_18765 [QFP65118.1]
GH26 (1): FT787_13790 [QFP64236.1]
GH102 (1): FT787_07245 [QFP62914.1]
GH103 (4): FT787_08395 [QFP63125.1]; FT787_13355 [QFP64156.1]; FT787_11310 [QFP63656.1]; FT787_06480 [QFP62765.1]
GH140 (1): FT787_18235 [QFP65018.1]
GH148 (1): FT787_04925 [QFP62486.1]
GHnc (4): FT787_01510 [QFP61877.1]; FT787_12965 [QFP64085.1]; FT787_12565 [QFP63885.1]; FT787_20970 [QFP65524.1]
GT2 (11): FT787_00835 [QFP61752.1]; FT787_13805 [QFP64239.1]; FT787_11265 [QFP63647.1]; FT787_13175 [QFP64121.1]; FT787_03605 [QFP62245.1]; FT787_18215 [QFP65014.1]; FT787_03635 [QFP63986.1]; FT787_04930 [QFP62487.1]; FT787_18200 [QFP65011.1]; FT787_04950 [QFP64001.1]; FT787_18475 [QFP65065.1]
GT2+GT4 (1): FT787_18510 [QFP65072.1]
GT4 (13): FT787_00290 [QFP61658.1]; FT787_02395 [QFP62035.1]; FT787_18180 [QFP65007.1]; FT787_03640 [QFP62251.1]; FT787_18225 [QFP65016.1]; FT787_04890 [QFP62480.1]; FT787_18170 [QFP65006.1]; FT787_10995 [QFP63596.1]; FT787_04895 [QFP62481.1]; FT787_18500 [QFP65070.1]; FT787_18465 [QFP65063.1]; FT787_18175 [QFP65879.1]; FT787_18450 [QFP65060.1]
GT19 (1): FT787_12840 (LpxB) [QFP63939.1]
GT20 (1): FT787_03565 (OtsA) [QFP62237.1]
GT25 (2): FT787_04775 [QFP62458.1]; FT787_03800 [QFP62278.1]
GT26 (1): FT787_13185 [QFP64123.1]
GT28 (1): FT787_11415 (MurG) [QFP63674.1]
GT30 (1): FT787_17145 [QFP64819.1]
GT51 (5): FT787_01185 [QFP61817.1]; FT787_05910 [QFP62663.1]; FT787_03380 [QFP62205.1]; FT787_08665 (MtgA) [QFP63172.1]; FT787_18535 (PbpC) [QFP65077.1]
GT84+GH189+GH94 (1): FT787_05945 [QFP62670.1]
GT99 (1): FT787_03660 [QFP62255.1]
GT102+GT103 (1): FT787_03645 [QFP62252.1]
GT119 (1): FT787_11410 (FtsW) [QFP63673.1]
GT121 (1): FT787_03795 [QFP62277.1]
GTnc (3): FT787_03630 [QFP62250.1]; FT787_04305 [QFP63995.1]; FT787_04785 [QFP62460.1]
CE4 (1): FT787_04595 (PuuE) [QFP62424.1]
CE9 (1): FT787_10340 (NagA) [QFP63478.1]
CE11 (1): FT787_11450 [QFP63681.1]
CBM50 (2): FT787_01320 [QFP61841.1]; FT787_04080 [QFP62328.1]